Organism: Helicobacter didelphidarum. Proteins placed by automatic annotation (unreviewed entries).

Member: pyruvate, water dikinase (EC 2.7.9.2). Genes: CQA53_01065 (A0A3D8IRT5)
  pyruvate + ATP + H2O = phosphoenolpyruvate + AMP + phosphate + 2 H(+) [RHEA:11364]
Member: triose-phosphate isomerase (EC 5.3.1.1). Genes: CQA53_02545 (A0A3D8IPG1)
  D-glyceraldehyde 3-phosphate = dihydroxyacetone phosphate [RHEA:18585]

Pathway: gluconeogenesis (carbohydrate biosynthesis) in Helicobacter didelphidarum.
